# MAPK8IP3
Organism: Homo sapiens

Predicted complexes listed under this subunit:
MAPK8IP2, MAPK8IP3 [hu.MAP2]
HOXC8, MAPK8IP3, MAPK8IP1 [hu.MAP3]
HOXC8, PGAM5, MAPK8IP3, MAPK8IP1 [hu.MAP3]
ANK3, MAPK8IP2, RAPGEF5, MAPK8IP3 [hu.MAP3]
MAPK8IP2, TTLL4, MAPK8IP3, MAPK8IP1 [hu.MAP3]
HOXC8, MAPK8IP2, PGAM5, MAPK8IP3, MAPK8IP1 [hu.MAP3]
ANK3, MAPK8IP2, TTLL4, AHSP, MAPK8IP3, MAPK8IP1 [hu.MAP3]
ANK3, MAPK8IP2, TTLL4, RAPGEF5, AHSP, MAPK8IP3, MAPK8IP1 [hu.MAP3]
HOXC8, ANK3, MAPK8IP2, TTLL4, RAPGEF5, AHSP, MAPK8IP3, MAPK8IP1 [hu.MAP3]
CHL1, ANK1, ANK3, MAPK8IP2, TTLL4, RAPGEF5, AHSP, MAPK8IP3, MAPK8IP1 [hu.MAP3]
HOXC8, ANK3, MAPK8IP2, TTLL4, RAPGEF5, PGAM5, AHSP, MAPK8IP3, MAPK8IP1 [hu.MAP3]
HOXC8, ANK3, MAPK8IP2, TTLL4, RAPGEF5, ACBD6, AHSP, MAPK8IP3, MAPK8IP1 [hu.MAP3]